Organism: Hordeum vulgare
Source: MapMan bin assignment (PLAZA 5.0)

Genes assigned to this bin (1):
- Horvu_MOREX_6H01G593400

MapMan bin: Amino acid metabolism > degradation > branched-chain amino acid > acyl-CoA dehydrogenase oxidation > ETF electron transfer flavoprotein heterodimer > subunit beta
Identifier: 4.2.7.8.1.2
Parent bin: Amino acid metabolism > degradation > branched-chain amino acid > acyl-CoA dehydrogenase oxidation > ETF electron transfer flavoprotein heterodimer
